Citric Acid Cycle in Luteibacter yeojuensis SU11
Subsystem of EMBL GEMs Luteibacter yeojuensis SU11, a genome-scale metabolic model of Luteibacter yeojuensis SU11. It holds 10 reactions and 12 genes.
The model file names no subsystems; reactions are grouped by the subsystem or pathway that their identifiers have in BiGG, VMH, KEGG or MetaCyc, so a group may be only a fragment of its pathway.

- CoA + S Succinyldihydrolipoamide → Succinyl-CoA + Dihydrolipoamide in the cytosol. Oxoglutarate dehydrogenase (dihydrolipoamide S-succinyltransferase) (EC 2.3.1.61), encoded by WP_084621643.1.
- ATP + CoA + Succinate ⇌ ADP + Phosphate + Succinyl-CoA in the cytosol. Succinyl-CoA synthetase (ADP-forming) (EC 6.2.1.5), encoded by WP_045830691.1 and WP_045830692.1.
- Fumarate + H2O ⇌ L-Malate in the cytosol. Fumarase (EC 4.2.1.2), encoded by WP_045829596.1 or WP_045829915.1.
- L-Malate + NAD+ ⇌ H+ + NADH + Oxaloacetate in the cytosol. Malate dehydrogenase (EC 1.1.1.37), encoded by WP_045829733.1.
- Acetyl-CoA + H2O + Oxaloacetate → Citrate + CoA + H+ in the cytosol. Citrate synthase (EC 2.3.3.3), encoded by WP_045827587.1.
- Citrate ⇌ Isocitrate in the cytosol. Aconitase (EC 4.2.1.3), encoded by WP_045828588.1.
- Cis-Aconitate + H2O ⇌ Isocitrate in the cytosol. Aconitase (half-reaction B, Isocitrate hydro-lyase) (EC 4.2.1.3), encoded by WP_045828588.1.
- Isocitrate + NADP+ ⇌ 2-Oxoglutarate + CO2 + NADPH in the cytosol. Isocitrate dehydrogenase (NADP) (EC 1.1.1.42), encoded by WP_045829674.1.
- 2-Oxoglutarate + CoA + NAD+ → CO2 + NADH + Succinyl-CoA in the cytosol. 2-Oxogluterate dehydrogenase (EC 2.3.1.61), encoded by (WP_045830526.1 and WP_084621642.1 and WP_084621643.1) or (WP_045831459.1 and WP_084621642.1 and WP_084621643.1).
- Citrate ⇌ Cis-Aconitate + H2O in the cytosol. Aconitase (half-reaction A, Citrate hydro-lyase) (EC 4.2.1.3), encoded by WP_045828588.1.

Genes: WP_045828588.1, WP_084621643.1, WP_045830526.1, WP_084621642.1, WP_045831459.1, WP_045827587.1, WP_045829596.1, WP_045829915.1, WP_045829674.1, WP_045829733.1, WP_045830691.1, WP_045830692.1